A KEGG organism pathway
Organism: Vibrio vulnificus 93U204 (Prokaryotes > Bacteria > other Gammaproteobacteria > Vibrio)
Genes are placed on KEGG's reference pathway by orthology. The organism may not use every step.

## Genes
- rnc (VV93_v1c25400): ribonuclease III [K03685; EC 3.1.26.3]
- VV93_v1c28050: oligoribonuclease [K13288; EC 3.1.-.-]

Name of this pathway: Ribosome biogenesis in eukaryotes - Vibrio vulnificus 93U204
KEGG pathway vvl03008
Class: Genetic Information Processing > Translation

Ribosomes are the cellular factories responsible for making proteins. In eukaryotes, ribosome biogenesis involves the production and correct assembly of four rRNAs and about 80 ribosomal proteins. It requires hundreds of factors not present in the mature particle. In the absence of these proteins, ribosome biogenesis is stalled and cell growth is terminated even under optimal growth conditions. The primary pre-rRNA transcript is assembled into the 90S pre-ribosome, which contains both 40S and 60S assembly factors. Within this complex, the pre-rRNA is cleaved. pre-60S ribosomes are subjected to several sequential processing steps in the nucleoplasm involving numerous assembly intermediates before it is exported to the cytoplasm and matured into the 60S ribosomal subunit. The pre-40S ribosome is matured to the small ribosomal subunit in the cytoplasm by cleavage.
